# Aminoacyl-tRNA biosynthesis - Rhynchophorus ferrugineus (red palm weevil)
KEGG pathway rfg00970
Organism: Rhynchophorus ferrugineus (red palm weevil) (Eukaryotes > Animals > Insects > Coleoptera)
Derived from the reference map by orthology, which does not show that the pathway is active here.
Class: Genetic Information Processing > Translation

## Reactions
  L-Tyrosine => L-Tyrosyl-tRNA(Tyr). ATP + L-Tyrosine + tRNA(Tyr) <=> AMP + Diphosphate + L-Tyrosyl-tRNA(Tyr) (R02918, EC 6.1.1.1). Catalysed by tyrosyl-tRNA synthetase: TyrRS (143203003), TyrRS-m (143206564).
  L-Arginine => L-Arginyl-tRNA(Arg). ATP + L-Arginine + tRNA(Arg) <=> AMP + Diphosphate + L-Arginyl-tRNA(Arg) (R03646, EC 6.1.1.19). Catalysed by arginyl-tRNA synthetase: ArgRS (143193399), ArgRS-m (143204239).
  L-Asparaginyl-tRNA(Asn) => L-Aspartyl-tRNA(Asn). L-Asparaginyl-tRNA(Asn) + L-Glutamate + Orthophosphate + ADP <=> L-Aspartyl-tRNA(Asn) + L-Glutamine + ATP + H2O (R04212, EC 6.3.5.6). Catalysed by aspartyl-tRNA(Asn)/glutamyl-tRNA(Gln) amidotransferase subunit B: GatB (143204169); aspartyl-tRNA(Asn)/glutamyl-tRNA(Gln) amidotransferase subunit C: GatC (143197956).
  L-Cysteine => L-Cysteinyl-tRNA(Cys). ATP + L-Cysteine + tRNA(Cys) <=> AMP + Diphosphate + L-Cysteinyl-tRNA(Cys) (R03650, EC 6.1.1.16). Catalysed by cysteinyl-tRNA synthetase: CysRS (143191243), CysRS-m (143195750).
  L-Glutamine => Glutaminyl-tRNA. ATP + L-Glutamine + tRNA(Gln) <=> AMP + Diphosphate + Glutaminyl-tRNA (R03652, EC 6.1.1.18). Catalysed by glutaminyl-tRNA synthetase: GlnRS (143198852).
  Glutaminyl-tRNA => L-Glutamyl-tRNA(Gln). Glutaminyl-tRNA + L-Glutamate + Orthophosphate + ADP <=> L-Glutamyl-tRNA(Gln) + L-Glutamine + ATP + H2O (R03905, EC 6.3.5.7). Catalysed by aspartyl-tRNA(Asn)/glutamyl-tRNA(Gln) amidotransferase subunit B: GatB; aspartyl-tRNA(Asn)/glutamyl-tRNA(Gln) amidotransferase subunit C: GatC.
  Glycine => Glycyl-tRNA(Gly). ATP + Glycine + tRNA(Gly) <=> AMP + Diphosphate + Glycyl-tRNA(Gly) (R03654, EC 6.1.1.14). Catalysed by glycyl-tRNA synthetase: GlyRS (143202967).
  L-Histidine => L-Histidyl-tRNA(His). ATP + L-Histidine + tRNA(His) <=> AMP + Diphosphate + L-Histidyl-tRNA(His) (R03655, EC 6.1.1.21). Catalysed by histidyl-tRNA synthetase: HisRS (143204788).
  L-Isoleucine => L-Isoleucyl-tRNA(Ile). ATP + L-Isoleucine + tRNA(Ile) <=> AMP + Diphosphate + L-Isoleucyl-tRNA(Ile) (R03656, EC 6.1.1.5). Catalysed by isoleucyl-tRNA synthetase: IleRS (143197804), IleRS-m (143203788).
  L-Leucine => L-Leucyl-tRNA. ATP + L-Leucine + tRNA(Leu) <=> AMP + Diphosphate + L-Leucyl-tRNA (R03657, EC 6.1.1.4). Catalysed by leucyl-tRNA synthetase: LeuRS (143191439), LeuRS-m (143204284).
  L-Lysine => L-Lysyl-tRNA. ATP + L-Lysine + tRNA(Lys) <=> AMP + Diphosphate + L-Lysyl-tRNA (R03658, EC 6.1.1.6). Catalysed by lysyl-tRNA synthetase, class II: LysRS (143202834).
  L-Methionyl-tRNA + 10-Formyltetrahydrofolate <=> Tetrahydrofolate + N-Formylmethionyl-tRNA (R03940, EC 2.1.2.9). Catalysed by methionyl-tRNA formyltransferase: 143190399.
  L-Phenylalanine => L-Phenylalanyl-tRNA(Phe). ATP + L-Phenylalanine + tRNA(Phe) <=> AMP + Diphosphate + L-Phenylalanyl-tRNA(Phe) (R03660, EC 6.1.1.20). Catalysed by phenylalanyl-tRNA synthetase alpha chain: PheRS-m (143195359), alpha-PheRS (143196623); phenylalanyl-tRNA synthetase beta chain: beta-PheRS (143195152).
  L-Proline => L-Prolyl-tRNA(Pro). ATP + L-Proline + tRNA(Pro) <=> AMP + Diphosphate + L-Prolyl-tRNA(Pro) (R03661, EC 6.1.1.15). Catalysed by prolyl-tRNA synthetase: ProRS-m (143195243); bifunctional glutamyl/prolyl-tRNA synthetase: GluProRS (143201303).
  L-Serine => L-Seryl-tRNA(Ser). ATP + L-Serine + tRNA(Ser) <=> AMP + Diphosphate + L-Seryl-tRNA(Ser) (R03662, EC 6.1.1.11). Catalysed by seryl-tRNA synthetase: SerRS-m (143190186), Slimp (143194448), SerRS (143195653).
  L-Threonine => L-Threonyl-tRNA(Thr). ATP + L-Threonine + tRNA(Thr) <=> AMP + Diphosphate + L-Threonyl-tRNA(Thr) (R03663, EC 6.1.1.3). Catalysed by threonyl-tRNA synthetase: ThrRS (143196140).
  L-Tryptophan => L-Tryptophanyl-tRNA(Trp). ATP + L-Tryptophan + tRNA(Trp) <=> AMP + Diphosphate + L-Tryptophanyl-tRNA(Trp) (R03664, EC 6.1.1.2). Catalysed by tryptophanyl-tRNA synthetase: TrpRS (143201386), TrpRS-m (143202092).
  L-Valine => L-Valyl-tRNA(Val). ATP + L-Valine + tRNA(Val) <=> AMP + Diphosphate + L-Valyl-tRNA(Val) (R03665, EC 6.1.1.9). Catalysed by valyl-tRNA synthetase: ValRS (143199148), 143204097.
  L-Aspartate => L-Aspartyl-tRNA(Asp). tRNA(Asp) + L-Aspartate + ATP <=> L-Aspartyl-tRNA(Asp) + Diphosphate + AMP (R05577, EC 6.1.1.12). Catalysed by aspartyl-tRNA synthetase: AspRS (143197987).
  L-Glutamate => L-Glutamyl-tRNA(Glu). tRNA(Glu) + L-Glutamate + ATP <=> L-Glutamyl-tRNA(Glu) + Diphosphate + AMP (R05578, EC 6.1.1.17). Catalysed by glutamyl-tRNA synthetase: GluRS-m (143202121); bifunctional glutamyl/prolyl-tRNA synthetase: GluProRS.
  L-Serine => L-Seryl-tRNA(Sec). ATP + L-Serine + tRNA(Sec) <=> AMP + Diphosphate + L-Seryl-tRNA(Sec) (R08218, EC 6.1.1.11). Catalysed by seryl-tRNA synthetase: SerRS-m, Slimp, SerRS.
